Cellulose degradation in Botrytis elliptica

Class: Glycan metabolism. Proteins placed by automatic annotation (unreviewed entries).

Other members. Genes: BELL_1480g00010 (A0A4Z1IEF0), BELL_1183g00010 (A0A4Z1IHG3), BELL_0748g00020 (A0A4Z1J8J4), BELL_0659g00040 (A0A4Z1JAY4), BELL_0138g00020 (A0A4Z1JT11), BELL_0073g00180 (A0A4Z1JYK1)
